Aminobenzoate degradation - Alteromonas australica H 17
KEGG pathway aal00627
Organism: Alteromonas australica H 17 (Prokaryotes > Bacteria > other Gammaproteobacteria > Alteromonas)
Projected from a reference pathway through KEGG orthologs, so not all of it need apply to this organism.
Class: Metabolism > Xenobiotics biodegradation and metabolism

Reactions
- Phenol => 4-Hydroxybenzoate. 4-Hydroxybenzoate <=> Phenol + CO2 (R01238, EC 4.1.1.61). Catalysed by flavin prenyltransferase: EP13_01050.
- Benzamide => Benzoate. Benzamide + H2O <=> Benzoate + Ammonia (R05590, EC 3.5.1.4). Catalysed by amidase: EP13_07995, EP13_18480.
